L-lysine biosynthesis via DAP pathway in Advenella kashmirensis WT001

Class: Amino-acid biosynthesis. Proteins placed by automatic annotation (unreviewed entries).

Sub-pathway: (S)-tetrahydrodipicolinate from L-aspartate
Step 3 of 4: 4-hydroxy-tetrahydrodipicolinate synthase (EC 4.3.3.7). Genes: dapA (TKWG_17265, I3UEC2)
  L-aspartate 4-semialdehyde + pyruvate = (2S,4S)-4-hydroxy-2,3,4,5-tetrahydrodipicolinate + H2O + H(+) [RHEA:34171]

Sub-pathway: LL-2,6-diaminopimelate from (S)-tetrahydrodipicolinate (succinylase route)
Step 1 of 3: 2,3,4,5-tetrahydropyridine-2,6-dicarboxylate N-succinyltransferase (EC 2.3.1.117). Genes: dapD (TKWG_14265, I3UD43)
  (S)-2,3,4,5-tetrahydrodipicolinate + succinyl-CoA + H2O = (S)-2-succinylamino-6-oxoheptanedioate + CoA [RHEA:17325]
Step 3 of 3: succinyl-diaminopimelate desuccinylase (EC 3.5.1.18). Genes: dapE (TKWG_14270, I3UD44)
  N-succinyl-(2S,6S)-2,6-diaminopimelate + H2O = (2S,6S)-2,6-diaminopimelate + succinate [RHEA:22608]

Sub-pathway: DL-2,6-diaminopimelate from LL-2,6-diaminopimelate
Step 1 of 1: diaminopimelate epimerase (EC 5.1.1.7). Genes: dapF (TKWG_03330, I3U8C1)
  (2S,6S)-2,6-diaminopimelate = meso-2,6-diaminopimelate [RHEA:15393]

Sub-pathway: L-lysine from DL-2,6-diaminopimelate
Step 1 of 1: diaminopimelate decarboxylase (EC 4.1.1.20). Genes: lysA (TKWG_23935, I3UH80)
  meso-2,6-diaminopimelate + H(+) = L-lysine + CO2 [RHEA:15101]
